Lelliottia_amnigena_S4_bc4_testmultiplegenomes (TheMEMOLab/SalmonMicrobialGenomeAtlas_SMGA): Valine, leucine and isoleucine biosynthesis
Organism: Lelliottia amnigena
11 reactions and 15 genes.
The model file names no subsystems; reactions are grouped by the subsystem or pathway that their identifiers have in BiGG, VMH, KEGG or MetaCyc, so a group may be only a fragment of its pathway.

reaction | equation | compartment | EC | gene rule | PMID
R_rxn00735: 2R 3S 3 methylmalate NAD plus oxidoreductase | CO2 + Nicotinamide adenine dinucleotide - reduced + 2-Oxobutanoate ⇌ Nicotinamide adenine dinucleotide + D-erythro-3-Methylmalate | cytosol | 1.1.1.85 | Lelliottia_amnigena_S4_bc4__testmultiplegenomes.RAST.CDS.3081 | -
R_rxn00904: L Valine pyruvate aminotransferase | Pyruvate + L-Valine ⇌ L-Alanine + 3-Methyl-2-oxobutanoate | cytosol | 2.6.1.66 | Lelliottia_amnigena_S4_bc4__testmultiplegenomes.RAST.CDS.2558 | -
R_rxn00902: acetyl CoA 3 methyl 2 oxobutanoate C acetyltransferase thioester hydrolysing carboxymethyl forming | H2O + Acetyl-CoA + 3-Methyl-2-oxobutanoate → H+ + Coenzyme A + 3-Carboxy-3-hydroxy-4-methylpentanoate | cytosol | 2.3.3.13, 4.1.3.12 | Lelliottia_amnigena_S4_bc4__testmultiplegenomes.RAST.CDS.1314 or Lelliottia_amnigena_S4_bc4__testmultiplegenomes.RAST.CDS.3082 | -
R_rxn02789: 2 Isopropylmalate hydro lyase | 3-Carboxy-3-hydroxy-4-methylpentanoate ⇌ H2O + 2-Isopropylmaleate | cytosol | 4.2.1.33 | Lelliottia_amnigena_S4_bc4__testmultiplegenomes.RAST.CDS.3079 or (Lelliottia_amnigena_S4_bc4__testmultiplegenomes.RAST.CDS.3079 and Lelliottia_amnigena_S4_bc4__testmultiplegenomes.RAST.CDS.3080) or Lelliottia_amnigena_S4_bc4__testmultiplegenomes.RAST.CDS.3080 | -
R_rxn02811: 3 Isopropylmalate hydro lyase | 3-Carboxy-2-hydroxy-4-methylpentanoate ⇌ H2O + 2-Isopropylmaleate | cytosol | 4.2.1.33 | Lelliottia_amnigena_S4_bc4__testmultiplegenomes.RAST.CDS.3079 or (Lelliottia_amnigena_S4_bc4__testmultiplegenomes.RAST.CDS.3079 and Lelliottia_amnigena_S4_bc4__testmultiplegenomes.RAST.CDS.3080) or Lelliottia_amnigena_S4_bc4__testmultiplegenomes.RAST.CDS.3080 | -
R_rxn03062: 3 Isopropylmalate NAD plus oxidoreductase | Nicotinamide adenine dinucleotide + 3-Carboxy-2-hydroxy-4-methylpentanoate ⇌ H+ + Nicotinamide adenine dinucleotide - reduced + 3-Carboxy-4-methyl-2-oxopentanoate | cytosol | 1.1.1.85 | Lelliottia_amnigena_S4_bc4__testmultiplegenomes.RAST.CDS.3081 | -
R_rxn01208: R01652 | H+ + 3-Carboxy-4-methyl-2-oxopentanoate → CO2 + 4-Methyl-2-oxopentanoate | cytosol | - | unknown gene | -
R_rxn03068: 2 3 Dihydroxy 3 methylbutanoate NADP plus oxidoreductase isomerizing | Nicotinamide adenine dinucleotide phosphate + (R)-2,3-Dihydroxy-3-methylbutanoate ⇌ H+ + Nicotinamide adenine dinucleotide phosphate - reduced + 2-Oxo-3-hydroxyisovalerate | cytosol | 1.1.1.86 | Lelliottia_amnigena_S4_bc4__testmultiplegenomes.RAST.CDS.2224 | -
R_rxn03435: 2 3 Dihydroxy 3 methylpentanoate NADP plus oxidoreductase isomerizing | Nicotinamide adenine dinucleotide phosphate + (R)-2,3-Dihydroxy-3-methylpentanoate ⇌ H+ + Nicotinamide adenine dinucleotide phosphate - reduced + (R)-3-Hydroxy-3-methyl-2-oxopentanoate | cytosol | 1.1.1.86 | Lelliottia_amnigena_S4_bc4__testmultiplegenomes.RAST.CDS.2224 | -
R_rxn03437: 2 3 Dihydroxy 3 methylpentanoate hydro lyase | (R)-2,3-Dihydroxy-3-methylpentanoate → H2O + (S)-3-Methyl-2-oxopentanoate | cytosol | 4.2.1.9 | Lelliottia_amnigena_S4_bc4__testmultiplegenomes.RAST.CDS.2228 | -
R_rxn08043: pyruvate 2 oxobutanoate acetaldehydetransferase decarboxylating | H+ + Pyruvate + 2-Oxobutanoate → CO2 + (S)-2-Aceto-2-hydroxybutanoate | cytosol | 2.2.1.6 | Lelliottia_amnigena_S4_bc4__testmultiplegenomes.RAST.CDS.7 or (Lelliottia_amnigena_S4_bc4__testmultiplegenomes.RAST.CDS.2231 or Lelliottia_amnigena_S4_bc4__testmultiplegenomes.RAST.CDS.2419 or Lelliottia_amnigena_S4_bc4__testmultiplegenomes.RAST.CDS.3085) or (Lelliottia_amnigena_S4_bc4__testmultiplegenomes.RAST.CDS.2230 or Lelliottia_amnigena_S4_bc4__testmultiplegenomes.RAST.CDS.3086 or Lelliottia_amnigena_S4_bc4__testmultiplegenomes.RAST.CDS.2420) | -

Genes: Lelliottia_amnigena_S4_bc4__testmultiplegenomes.RAST.CDS.3081, Lelliottia_amnigena_S4_bc4__testmultiplegenomes.RAST.CDS.1314, Lelliottia_amnigena_S4_bc4__testmultiplegenomes.RAST.CDS.3082, Lelliottia_amnigena_S4_bc4__testmultiplegenomes.RAST.CDS.2558, Lelliottia_amnigena_S4_bc4__testmultiplegenomes.RAST.CDS.3079, Lelliottia_amnigena_S4_bc4__testmultiplegenomes.RAST.CDS.3080, Lelliottia_amnigena_S4_bc4__testmultiplegenomes.RAST.CDS.2224, Lelliottia_amnigena_S4_bc4__testmultiplegenomes.RAST.CDS.2228, Lelliottia_amnigena_S4_bc4__testmultiplegenomes.RAST.CDS.7, Lelliottia_amnigena_S4_bc4__testmultiplegenomes.RAST.CDS.2231, Lelliottia_amnigena_S4_bc4__testmultiplegenomes.RAST.CDS.2419, Lelliottia_amnigena_S4_bc4__testmultiplegenomes.RAST.CDS.3085, Lelliottia_amnigena_S4_bc4__testmultiplegenomes.RAST.CDS.2230, Lelliottia_amnigena_S4_bc4__testmultiplegenomes.RAST.CDS.3086, Lelliottia_amnigena_S4_bc4__testmultiplegenomes.RAST.CDS.2420